D-glycero-D-manno-heptose 7-phosphate biosynthesis in Alysiella crassa

Class: Carbohydrate biosynthesis. Proteins placed by automatic annotation (unreviewed entries).

Sub-pathway: D-glycero-alpha-D-manno-heptose 7-phosphate and D-glycero-beta-D-manno-heptose 7-phosphate from sedoheptulose 7-phosphate
Step 1 of 1: D-sedoheptulose-7-phosphate isomerase (EC 5.3.1.28). Genes: gmhA (NCTC10283_01446, A0A376BS70)
  2 D-sedoheptulose 7-phosphate = D-glycero-alpha-D-manno-heptose 7-phosphate + D-glycero-beta-D-manno-heptose 7-phosphate [RHEA:27489]
